# A6K5G5
Organism: Rattus norvegicus (translated from human by orthology)
Identifier: A6K5G5

Regulation collected from pathway and interaction resources:
Binding partners, no direction known: Cd2bp2 [HINT, HPRD, IntAct, Lit-BM-17, SPIKE; PMID 15840814, 17467737, 24781215, 33961781, 34133714, 35271311]; Prpf6 [HINT, IntAct, Lit-BM-17; PMID 16723661, 28781166, 30315277, 30975767, 33961781, 38658629, 38778104, 28514442]; Rhebl1 [HINT, HPRD, SPIKE; PMID 20368287, 16189514]